AMP biosynthesis via salvage pathway in Cetobacterium somerae ATCC BAA-474

Class: Purine metabolism. Proteins placed by automatic annotation (unreviewed entries).

Sub-pathway: AMP from ADP
Step 1 of 1: adenylate kinase (EC 2.7.4.3). Genes: adk (HMPREF0202_01286, U7VBC0)
  AMP + ATP = 2 ADP [RHEA:12973]

Sub-pathway: AMP from adenine
Step 1 of 1: adenine phosphoribosyltransferase (EC 2.4.2.7). Genes: apt (HMPREF0202_02340, U7V966)
  AMP + diphosphate = 5-phospho-alpha-D-ribose 1-diphosphate + adenine [RHEA:16609]
